Organism: Cajanus Cajan
Source: PigeonpeaCyc enzyme list, placed on PMN pathways by enzyme name (computationally predicted pathway/genome database)

Reaction steps:
1. L-serine + acetyl-CoA => O-acetyl-L-serine + coenzyme A (EC 2.3.1.30)
   enzyme: serine acetyltransferase, encoded by CAJAN_12468.1, CAJAN_05935.1, CAJAN_33170.1, CAJAN_02508.1, CAJAN_20984.1
2. O-acetyl-L-serine + hydrogen selenide => L-selenocysteine + acetate + H+ (EC 2.5.1.47)
   no enzyme is linked to this step in the database
3. L-selenocysteine + O-phospho-L-homoserine => phosphate + L-selenocystathionine (EC 2.5.1)
   no enzyme is linked to this step in the database
4. L-selenocystathionine + H2O => seleno-L-homocysteine + pyruvate + ammonium (EC 4.4.1.13)
   enzyme: cysteine-S-conjugate beta-lyase, encoded by CAJAN_48590.1, CAJAN_47544.1
5. seleno-L-homocysteine + 5-methyltetrahydropteroyl tri-L-glutamate => L-selenomethionine + tetrahydropteroyl tri-L-glutamate (EC 2.1.1.14)
   no enzyme is linked to this step in the database

Genes (7): CAJAN_12468.1, CAJAN_05935.1, CAJAN_33170.1, CAJAN_02508.1, CAJAN_20984.1, CAJAN_48590.1, CAJAN_47544.1

The pathway described above is: seleno-amino acid biosynthesis (plants)

Identifier: PWY-6936
Synonyms: Se-amino acid biosynthesis; L-selenocysteine and L-selenomethionine biosynthesis
Pathway class: Other Amino Acid Biosynthesis
Evidence in the reference record: computational

Summary (from the reference record of this pathway):
General Background Selenium is an essential micronutrient for animals and humans but has not yet been proven to be an essential micronutrient for land plants [PMID 11683552, 16307305]. There is evidence, however, of Chlamydomonas proteins that contains a selenocysteine residue suggesting that algal species might also require Se0 [PMID 17105189, 12110581]. The health requirement of Se0 for humans and animals can be met by crops and forage plants that contain selenocompounds. Helianthus annuus among the oilseed crops was shown to be a good source for this micronutrient [PMID 15012198]. In addition, there is evidence that certain seleno-compounds, including selenomethionine, have anti-carcinogenic properties [PMID 14748935]. Despite its importance as a micronutrient, higher concentrations of Se0 are toxic to humans, other animals, and plants largely because transporters and enzymes involved in sulfur and sulfo-compound metabolism can often erroneously substitute Se0 for sulfur and can misincorporate seleno-amino acids into proteins [PMID 21913064, 12753978, 16661781]. In general, plants take up both selenate and selenite from soil. A series of reduction steps converts selenate to selenide / hydrogen selenide and this is assimilated into the seleno-amino acids selenocysteine and selenomethionine [PMID 19309459]. In Se accumulator plants, these seleno-amino acids may be modified to create organic seleno-compounds for storage. Seasonal weeds like Silene gallica and Avena sterilis ludoviciana along with perennial weeds like Cirsium arvense employ this strategy and accumulate high amounts of Se0 [PMID 19800657]. Se accumulation can help to protect plants against attacks by prairie dogs, insects, and fungi (see refs in [PMID 21628258]). Other plants, like Arabidopsis thaliana col generate seleno-compounds as well, but rather than storing them, they transform them into less toxic volatile compounds such as dimethyl selenide (DMSe) that can then be released from the plants [PMID 10759525]. This process is also called phytovolatilization [PMID 19656903]. While these strategies directly benefit the plants that employ them, they can also be put to use for the phytoremediation of seleniferous soils that contain dangerously high amounts of Se0. Numerous insights into endogenous seleno-compound metabolism in plants have been gained through efforts to engineer plants that show improved selenium phytoremediation abilities [PMID 15005814, 19800657, 19893365, 17445958, 10759525]. About this pathway Selenocysteine formation likely parallels the cysteine biosynthetic pathway in plants, and may use many of the same enzymes.The first step in cysteine biosynthesis involes a serine acetyltransferase (SAT). While there is definite evidence of enzymes capable of producing O-acetyl-L-serine in Arabidopsis and many other plant species, these enzymes have not yet been explicitly linked to selenium metabolism in planta. In fact, when SAT activity is compared across different Astragalus species that accumulate vastly different levels of selenium, no correlation is detected [PMID 15941393]. Selenocysteine formation is likely to be catalyzed by O-acetyl-L-serine (thiol) lyase (OAS-TL) enzymes and selenocysteine production in the presence of O-acteyl-serine has been measured in a number of plants including including Pisum sativum (pea), clover, and several Astralagus species. This activity could be competitively inhibited by sulfur, and conversely, cysteine biosynthesis could be competetively inhibited by selenium, arguing that these reactions are catalyzed by the same enzymes. Direct evidence for OAS-TL-based production of selenocysteine has only been demonstrated in the bacteria Paracoccus denitrificans to date [PMID 14692], but it is likely that plant OAS-TLs catalyze this reaction, too. L-selenocystathionine production probably depends on the activity of the cystathionine synthase enzymes that play a comparable role in sulfate metabolism. Over-expression of an Arabidopsis CGS1 enzyme in Brassica juncea appears to increase flux through this pathway and leads to higher levels of volatile selenium compound production [PMID 14618405]. Evidence for activity of the next enzyme in the pathway, β-(seleno)cystathionine lyase can be detected in plant extracts from several species including selenium non-accumulators, such as spinach (see L-cystathione β-lyase / β L-selenocystathionase ), pea and Se accumulators, such as Astragalus bisulcatus. As seen for many other enzymes in this pathway, it is active with both the sulfur and selenium analogs. The final step toward selenomethionine biosynthesis could be catalyzed by at least three different types of enzymes if the proteins involved in methionine biosynthesis II also participate in selenomethionine (Se-Met) metabolism. For instance, E.coli has both cobalamin-dependent (2.1.1.13) and cobalamin-independent enzymes (2.1.1.14) that can catalyze the formation of Se-Met [PMID 11078203]. No cobalamin-independent candidates have been found in Arabidopsis. On the other hand, it does have three cobalamin-independent methionine synthases (see 2.1.14) which could also potentially accept selenohomocysteine, but their role in seleno-amino acid biosynthesis has not yet been tested [PMID 15024005]. These seleno-amino acids can be misincorporated during protein synthesis. To prevent this, selenium accumulating or hyperaccumulating plants typically transform them into non-coding seleno-amino acids, such as Se-methylselenocysteine or other related compounds. Non-accumulating plants employ a different strategy and further metabolize these seleno-amino acids into the production of volatile compounds that can be released into the atmosphere [PMID 16307305].
